Organism: Acer truncatum
Source: MapMan bin assignment (PLAZA 5.0)

Genes assigned to this bin (11):
Atru.chr1.242, Atru.chr1.3666, Atru.chr10.1655, Atru.chr10.1656, Atru.chr10.1657, Atru.chr12.107, Atru.chr3.848, Atru.chr5.648, Atru.chr6.1711, Atru.chr7.1045, Atru.chr9.2011

MapMan bin: Phytohormone action > abscisic acid > perception and signalling > receptor activities > cytoplasm-localized receptor complex > receptor component PYL/RCAR
Identifier: 11.1.2.1.1.1
Parent bin: Phytohormone action > abscisic acid > perception and signalling > receptor activities > cytoplasm-localized receptor complex
